Sulfur relay system - Hydrogenobacter thermophilus
KEGG pathway hth04122
Organism: Hydrogenobacter thermophilus (Prokaryotes > Bacteria > Aquificota > Hydrogenobacter)
Genes are placed on KEGG's reference pathway by orthology. The organism may not use every step.
Class: Genetic Information Processing > Folding, sorting and degradation

[Interactions and regulation (reference wiring, genes placed by orthology)]
  nifS1/nifS2 activates sirA3.
  moaD1/moaD2 activates moaE.

[Genes]
  nifS1 (HTH_1131): FeS cluster formation protein [K04487; EC 2.8.1.7]
  nifS2 (HTH_1157): FeS cluster formation protein [K04487; EC 2.8.1.7]
  sirA3 (HTH_1886): SirA family protein [K04085; EC 2.8.1.-]
  HTH_1302: thiamine biosynthesis protein [K00566; EC 2.8.1.13]
  trmU (HTH_1407): tRNA (5-methylaminomethyl-2-thiouridylate)-methyltransferase [K00566; EC 2.8.1.13]
  moaE (HTH_1185): molybdopterin-converting factor subunit 2 [K03635; EC 2.8.1.12]
  moaA (HTH_1184): molybdenum cofactor biosynthesis protein A [K03639; EC 4.1.99.22]
  moaD1 (HTH_0739): molybdopterin converting factor small subunit [K03636]
  moaD2 (HTH_1382): molybdopterin converting factor small subunit [K03636]
  moaC (HTH_1168): molybdenum cofactor biosynthesis protein [K03637; EC 4.6.1.17]
  HTH_0977: molybdenum cofactor biosynthesis protein [K03831; EC 2.7.7.75]
  thiS (HTH_1563): thiamine biosynthesis protein [K03154]
